Nitrate reduction (assimilation) in Streptomyces griseomycini

Class: Nitrogen metabolism. Proteins placed by automatic annotation (unreviewed entries).

Member: assimilatory sulfite reductase (ferredoxin) (EC 1.8.7.1). Genes: FHS37_000708 (A0A7W7LV75)
  hydrogen sulfide + 6 oxidized [2Fe-2S]-[ferredoxin] + 3 H2O = sulfite + 6 reduced [2Fe-2S]-[ferredoxin] + 7 H(+) [RHEA:23132]
